Inorganic Ion Transport and Metabolism in Methylocapsa palsarum NE2
Subsystem of EMBL GEMs Methylocapsa palsarum NE2, a genome-scale metabolic model of Methylocapsa palsarum NE2. It holds 33 reactions and 32 genes.
The model file names no subsystems; reactions are grouped by the subsystem or pathway that their identifiers have in BiGG, VMH, KEGG or MetaCyc, so a group may be only a fragment of its pathway.

reaction | equation | compartment | EC | gene rule | PMID
CA2t3pp: Calcium (Ca+2) transport out via proton antiport (periplasm) | Calcium [cytosol] + H+ [periplasm] -> H+ [cytosol] + Calcium [periplasm] | several | - | WP_091677929.1 | -
CLt3_2pp: Chloride transport out via proton antiport (2:1) (periplasm) | H+ [cytosol] + 2 Chloride [periplasm] -> 2 Chloride [cytosol] + H+ [periplasm] | several | - | WP_091675557.1 or WP_091685909.1 | -
CU1Opp: Cuprous Oxidase (Cu+1) | 4 Cu+ + 4 H+ + O2 -> 4 Cu2+ + 2 H2O | periplasm | 1.16.3 | WP_091686079.1 | -
CU2tpp: Copper transport in via permease (no H+) | Cu2+ [periplasm] -> Cu2+ [cytosol] | several | - | - | -
CU2abcpp: Copper (Cu+2) ABC transporter (periplasm) | ATP [cytosol] + Cu2+ [cytosol] + H2O [cytosol] -> ADP [cytosol] + H+ [cytosol] + Phosphate [cytosol] + Cu2+ [periplasm] | several | 3.6.3.4 | WP_091681448.1 | -
FEENTERabcpp: Fe-enterobactin transport via ABC system (periplasm) | ATP [cytosol] + H2O [cytosol] + Fe-enterobactin [periplasm] -> ADP [cytosol] + Fe-enterobactin [cytosol] + H+ [cytosol] + Phosphate [cytosol] | several | 3.6.3.34 | - | -
FEENTERR1: Fe-enterobactin reduction (Fe(III)-unloading) | FADH2 + 2 Fe-enterobactin -> 2 Enterochelin + FAD + 2 Fe2+ + 2 H+ | cytosol | - | - | -
FE2t3pp: Iron (Fe+2) transport out via proton antiport (periplasm) | Fe2+ [cytosol] + H+ [periplasm] -> H+ [cytosol] + Fe2+ [periplasm] | several | - | WP_091678416.1 | -
FE2abcpp: Iron (II) transport via ABC system (periplasm) | ATP [cytosol] + H2O [cytosol] + Fe2+ [periplasm] -> ADP [cytosol] + Fe2+ [cytosol] + H+ [cytosol] + Phosphate [cytosol] | several | - | WP_091675609.1 or WP_091684549.1 | -
FEROpp: Ferroxidase | 4 Fe2+ + 4 H+ + O2 -> 4 Fe3+ + 2 H2O | periplasm | 1.16.3.1 | WP_091686079.1 | -
FEENTERtex: Enterochelin transport (secretion periplasm) | Enterochelin [periplasm] + H+ [periplasm] -> H+ [cytosol] + Enterochelin [extracellular space] | several | - | WP_091680271.1 | -
MG2tpp: Magnesium (+2) transport in via diffusion | Magnesium [periplasm] -> Magnesium [cytosol] | several | - | WP_091676337.1 | -
MG2uabcpp: Magnesium (Mg+2) ABC transporter (ubtake, periplasm) | ATP [cytosol] + H2O [cytosol] + Magnesium [periplasm] -> ADP [cytosol] + H+ [cytosol] + Magnesium [cytosol] + Phosphate [cytosol] | several | 3.6.3.2 | WP_091679796.1 or WP_091682154.1 or WP_091685078.1 | -
MN2t3pp: Manganese (Mn+2) transport out via proton antiport (periplasm) | Mn2+ [cytosol] + H+ [periplasm] -> H+ [cytosol] + Mn2+ [periplasm] | several | - | WP_091677670.1 or WP_091678416.1 | -
MOBDabcpp: Molybdate transport via ABC system (periplasm) | ATP [cytosol] + H2O [cytosol] + Molybdate [periplasm] -> ADP [cytosol] + H+ [cytosol] + Molybdate [cytosol] + Phosphate [cytosol] | several | 3.6.3.29 | (WP_091680194.1 and WP_091680196.1 and WP_091680199.1) or (WP_091680194.1 and WP_091680196.1 and WP_091680354.1) or (WP_091679966.1 and WP_091681874.1 and WP_091681876.1 and WP_091681878.1) | -
NAt3pp: Sodium transport out via proton antiport (cytoplasm to periplasm) | Sodium [cytosol] + H+ [periplasm] -> H+ [cytosol] + Sodium [periplasm] | several | - | WP_091677929.1 | -
NH4tpp: Ammonia reversible transport (periplasm) | Ammonium [periplasm] <-> Ammonium [cytosol] | several | - | WP_091681053.1 (can also be spontaneous) | -
NO2t2rpp: Nitrite transport in via proton symport, reversible (periplasm) | H+ [periplasm] + Nitrite [periplasm] <-> H+ [cytosol] + Nitrite [cytosol] | several | - | WP_091686480.1 | -
O2tpp: O2 transport via diffusion (periplasm) | O2 [periplasm] <-> O2 [cytosol] | several | - | none (spontaneous) | -
PIt2rpp: Phosphate reversible transport via symport (periplasm) | H+ [periplasm] + Phosphate [periplasm] <-> H+ [cytosol] + Phosphate [cytosol] | several | - | WP_091680347.1 | -
PIuabcpp: Phosphate transport via ABC system (uptake, periplasm) | ATP [cytosol] + H2O [cytosol] + Phosphate [periplasm] -> ADP [cytosol] + H+ [cytosol] + 2 Phosphate [cytosol] | several | 3.6.3.27 | WP_091685246.1 and WP_091685248.1 and WP_091685250.1 and WP_091685376.1 | -
SULabcpp: Sulfate transport via ABC system (periplasm) | ATP [cytosol] + H2O [cytosol] + Sulfate [periplasm] -> ADP [cytosol] + H+ [cytosol] + Phosphate [cytosol] + Sulfate [cytosol] | several | 3.6.3.25 | (WP_091680194.1 and WP_091680196.1 and WP_091680199.1) or (WP_091680194.1 and WP_091680196.1 and WP_091680354.1) or (WP_091679966.1 and WP_091681874.1 and WP_091681876.1 and WP_091681878.1) | -
TSULabcpp: Thiosulfate transport via ABC system (periplasm) | ATP [cytosol] + H2O [cytosol] + Thiosulfate [periplasm] -> ADP [cytosol] + H+ [cytosol] + Phosphate [cytosol] + Thiosulfate [cytosol] | several | 3.6.3.25 | WP_091679966.1 and WP_091681874.1 and WP_091681876.1 and WP_091681878.1 | -
ZN2t3pp: Zinc (Zn+2) transport out via proton antiport (periplasm) | Zinc [cytosol] + H+ [periplasm] -> H+ [cytosol] + Zinc [periplasm] | several | - | WP_091677670.1 or WP_091678416.1 | -
CD2t3pp: Cadmium (Cd+2) transport out via proton antiport (periplasm) | Cadmium [cytosol] + H+ [periplasm] -> H+ [cytosol] + Cadmium [periplasm] | several | - | WP_091677670.1 or WP_091678416.1 | -
CD2tpp: Cadmium (+2) transport in via permease (no H+) | Cadmium [periplasm] -> Cadmium [cytosol] | several | - | - | -
COBALT2t3pp: Cobalt (Co+2) transport out via proton antiport (periplasm) | Co2+ [cytosol] + H+ [periplasm] -> H+ [cytosol] + Co2+ [periplasm] | several | - | WP_091677670.1 or WP_091678416.1 | -
COBALT2tpp: Cobalt transport in via permease (no H+) | Co2+ [periplasm] -> Co2+ [cytosol] | several | - | WP_091676337.1 | -
Kt2pp: Potassium transport in via proton symport (periplasm) | H+ [periplasm] + Potassium [periplasm] -> H+ [cytosol] + Potassium [cytosol] | several | - | WP_091682936.1 | -
Kt3pp: Potassium transport out via proton antiport (periplasm) | Potassium [cytosol] + H+ [periplasm] -> H+ [cytosol] + Potassium [periplasm] | several | - | WP_091675692.1 or WP_091677929.1 or WP_091678278.1 | -
NI2t3pp: Nickle (Ni+2) transport out via proton antiport (periplasm) | Nickel [cytosol] + H+ [periplasm] -> H+ [cytosol] + Nickel [periplasm] | several | - | WP_091677670.1 or WP_091678416.1 | -
NI2tpp: Nickel (+2) transport in via permease (no H+) | Nickel [periplasm] -> Nickel [cytosol] | several | - | WP_091676337.1 | -
NI2uabcpp: Nickel transport via ABC system (uptake, periplasm) | ATP [cytosol] + H2O [cytosol] + Nickel [periplasm] -> ADP [cytosol] + H+ [cytosol] + Nickel [cytosol] + Phosphate [cytosol] | several | 3.6.3.24 | WP_091685078.1 | -